Organism: Myroides profundi D25, genome GCF_000833025.1 (Bacteroidota); 6 of 8 orthologous groups of one pathway present.

- UbiE, Ubiquinone/menaquinone biosynthesis C-methylase UbiE/MenG (COG2226): MPR_RS02080 (WP_041888734.1, 254 aa), MPR_RS03135 (WP_041889036.1, 242 aa), MPR_RS06165 (WP_041890330.1, 710 aa), MPR_RS07475 (WP_041890965.1, 240 aa), MPR_RS09865 (WP_041892105.1, 263 aa), MPR_RS11775 (WP_041892835.1, 568 aa), MPR_RS15220 (WP_041893997.1, 220 aa)
- BioF, 7-keto-8-aminopelargonate synthetase (COG0156; EC 2.3.1.47): MPR_RS05880 (WP_006259382.1, 421 aa), MPR_RS11045 (WP_041892592.1, 373 aa), MPR_RS17350 (WP_006259877.1, 398 aa)
- BioA, Adenosylmethionine-8-amino-7-oxononanoate aminotransferase (COG0161; EC 2.6.1.62): MPR_RS11035 (WP_041892588.1, 426 aa)
- BioD, Dethiobiotin synthetase (COG0132; EC 6.3.3.3): MPR_RS11040 (WP_041892589.1, 209 aa)
- BioB, Biotin synthase (COG0502; EC 2.8.1.6): MPR_RS05790 (WP_041890165.1, 324 aa)
- BirA2, Biotin-protein ligase (COG0340; EC 6.3.4.15): MPR_RS13920 (WP_041893534.1, 243 aa)
Not found in this genome: CypX (COG2124), BioW (COG1424)

Pathway or system: Biotin biosynthesis.
